L-arginine biosynthesis in Stappia indica

Class: Amino-acid biosynthesis. Proteins placed by automatic annotation (unreviewed entries).

Sub-pathway: N(2)-acetyl-L-ornithine from L-glutamate
Step 1 of 4: amino-acid N-acetyltransferase (EC 2.3.1.1); glutamate N-acetyltransferase (EC 2.3.1.35). Genes: argJ (SAMN05421512_11642, A0A285TSA7)
  L-glutamate + acetyl-CoA = N-acetyl-L-glutamate + CoA + H(+) [RHEA:24292]
  N(2)-acetyl-L-ornithine + L-glutamate = N-acetyl-L-glutamate + L-ornithine [RHEA:15349]
Step 2 of 4: acetylglutamate kinase (EC 2.7.2.8). Genes: argB (SAMN05421512_10976, A0A285T8C1)
  N-acetyl-L-glutamate + ATP = N-acetyl-L-glutamyl 5-phosphate + ADP [RHEA:14629]
Step 3 of 4: N-acetyl-gamma-glutamyl-phosphate reductase (EC 1.2.1.38). Genes: argC (SAMN05421512_103144, A0A285RYL1)
  N-acetyl-L-glutamate 5-semialdehyde + phosphate + NADP(+) = N-acetyl-L-glutamyl 5-phosphate + NADPH + H(+) [RHEA:21588]
Step 4 of 4: acetylornithine transaminase (EC 2.6.1.11). Genes: argD (SAMN05421512_106193, A0A285SR28)
  N(2)-acetyl-L-ornithine + 2-oxoglutarate = N-acetyl-L-glutamate 5-semialdehyde + L-glutamate [RHEA:18049]

Sub-pathway: carbamoyl phosphate from bicarbonate
Step 1 of 1: carbamoyl-phosphate synthase (glutamine-hydrolyzing) (EC 6.3.5.5). Genes: carA (SAMN05421512_101335, A0A285RBM0)
  hydrogencarbonate + L-glutamine + 2 ATP + H2O = carbamoyl phosphate + L-glutamate + 2 ADP + phosphate + 2 H(+) [RHEA:18633]
  L-glutamine + H2O = L-glutamate + NH4(+) [RHEA:15889]
Step 1 of 1: carbamoyl-phosphate synthase (glutamine-hydrolyzing) (EC 6.3.5.5); carbamoyl-phosphate synthase (ammonia) (EC 6.3.4.16). Genes: carB (SAMN05421512_101339, A0A285RBS1)
  hydrogencarbonate + L-glutamine + 2 ATP + H2O = carbamoyl phosphate + L-glutamate + 2 ADP + phosphate + 2 H(+) [RHEA:18633]
  hydrogencarbonate + NH4(+) + 2 ATP = carbamoyl phosphate + 2 ADP + phosphate + 2 H(+) [RHEA:18029]

Sub-pathway: L-arginine from L-ornithine and carbamoyl phosphate
Step 2 of 3: argininosuccinate synthase (EC 6.3.4.5). Genes: argG (SAMN05421512_103203, A0A285RZJ9)
  L-citrulline + L-aspartate + ATP = 2-(N(omega)-L-arginino)succinate + AMP + diphosphate + H(+) [RHEA:10932]
Step 3 of 3: argininosuccinate lyase (EC 4.3.2.1). Genes: argH (SAMN05421512_103103, A0A285RXY9)
  2-(N(omega)-L-arginino)succinate = fumarate + L-arginine [RHEA:24020]
